Organism: Roseburia hominis A2-183. Proteins placed by automatic annotation (unreviewed entries).

Sub-pathway: L-threonine from L-aspartate
Step 1 of 5: aspartate kinase (EC 2.7.2.4). Genes: RHOM_12640 (G2SY48)
  L-aspartate + ATP = 4-phospho-L-aspartate + ADP [RHEA:23776]
Step 3 of 5: homoserine dehydrogenase (EC 1.1.1.3). Genes: RHOM_02640 (G2T006)
  L-homoserine + NADP(+) = L-aspartate 4-semialdehyde + NADPH + H(+) [RHEA:15761]

Pathway: L-threonine biosynthesis (amino-acid biosynthesis) in Roseburia hominis A2-183.
